Fatty acid biosynthesis in Humisphaera borealis

Class: Lipid metabolism. Proteins placed by automatic annotation (unreviewed entries).

Member: beta-ketoacyl-[acyl-carrier-protein] synthase III (EC 2.3.1.180). Genes: fabH (IPV69_19115, A0A7M2WT43)
  malonyl-[ACP] + acetyl-CoA + H(+) = 3-oxobutanoyl-[ACP] + CO2 + CoA [RHEA:12080]
Member: 3-oxoacyl-[acyl-carrier-protein] reductase (EC 1.1.1.100). Genes: fabG (IPV69_19125, A0A7M2WST8)
  a (3R)-hydroxyacyl-[ACP] + NADP(+) = a 3-oxoacyl-[ACP] + NADPH + H(+) [RHEA:17397]
Member: beta-ketoacyl-[acyl-carrier-protein] synthase I (EC 2.3.1.41); beta-ketoacyl-[acyl-carrier-protein] synthase II (EC 2.3.1.179). Genes: fabF (IPV69_19135, A0A7M2WSA4), IPV69_22160 (A0A7M2WTX5)
  a fatty acyl-[ACP] + malonyl-[ACP] + H(+) = a 3-oxoacyl-[ACP] + holo-[ACP] + CO2 [RHEA:22836]
  (9Z)-hexadecenoyl-[ACP] + malonyl-[ACP] + H(+) = 3-oxo-(11Z)-octadecenoyl-[ACP] + holo-[ACP] + CO2 [RHEA:55040]
Other members. Genes: acpP (IPV69_19130, A0A7M2WS31), accB (IPV69_24325, A0A7M2WUT5)
